Glycine biosynthesis in Pseudovibrio axinellae

Class: Amino-acid biosynthesis. Proteins placed by automatic annotation (unreviewed entries).

Sub-pathway: glycine from L-serine
Step 1 of 1: glycine hydroxymethyltransferase (EC 2.1.2.1). Genes: glyA1 (PsAD2_03368, A0A165WP46)
  (6R)-5,10-methylene-5,6,7,8-tetrahydrofolate + glycine + H2O = (6S)-5,6,7,8-tetrahydrofolate + L-serine [RHEA:15481]
